Organism: Capsella grandiflora
Source: PlantRegMap
Method: promoter scan with the factor's binding motif, no further support

Genes with the motif in their promoter (362):
Cagra.0001s0025, Cagra.0003s0007, Cagra.0004s0025, Cagra.0053s0027, Cagra.0076s0003, Cagra.0084s0002, Cagra.0084s0042, Cagra.0084s0058, Cagra.0094s0004, Cagra.0104s0008, Cagra.0114s0005, Cagra.0133s0095, Cagra.0133s0102, Cagra.0147s0019, Cagra.0147s0057, Cagra.0182s0001, Cagra.0202s0054, Cagra.0210s0011, Cagra.0216s0024, Cagra.0239s0002, Cagra.0239s0041, Cagra.0239s0054, Cagra.0248s0093, Cagra.0255s0026, Cagra.0259s0004,
Cagra.0268s0006, Cagra.0301s0066, Cagra.0301s0113, Cagra.0334s0022, Cagra.0342s0045, Cagra.0407s0008, Cagra.0427s0003, Cagra.0430s0034, Cagra.0448s0022, Cagra.0483s0027, Cagra.0487s0019, Cagra.0493s0014, Cagra.0495s0027, Cagra.0534s0030, Cagra.0534s0031, Cagra.0537s0001, Cagra.0542s0042, Cagra.0542s0051, Cagra.0551s0020, Cagra.0566s0018, Cagra.0568s0058, Cagra.0568s0112, Cagra.0568s0148, Cagra.0568s0242, Cagra.0569s0024,
Cagra.0575s0002, Cagra.0605s0062, Cagra.0605s0104, Cagra.0618s0002, Cagra.0622s0003, Cagra.0622s0004, Cagra.0628s0001, Cagra.0635s0044, Cagra.0666s0011, Cagra.0683s0001, Cagra.0684s0003, Cagra.0684s0037, Cagra.0690s0046, Cagra.0690s0047, Cagra.0698s0029, Cagra.0716s0039, Cagra.0716s0049, Cagra.0779s0013, Cagra.0796s0020, Cagra.0799s0105, Cagra.0821s0005, Cagra.0824s0009, Cagra.0824s0062, Cagra.0824s0126, Cagra.0824s0127,
Cagra.0834s0040, Cagra.0860s0007, Cagra.0860s0029, Cagra.0894s0002, Cagra.0897s0017, Cagra.0897s0070, Cagra.0897s0073, Cagra.0917s0032, Cagra.0917s0036, Cagra.0917s0065, Cagra.0917s0069, Cagra.0925s0057, Cagra.0926s0011, Cagra.0926s0060, Cagra.0926s0096, Cagra.0926s0118, Cagra.0943s0006, Cagra.0946s0044, Cagra.1008s0002, Cagra.1013s0008, Cagra.1013s0009, Cagra.10221s0017, Cagra.10221s0022, Cagra.1022s0001, Cagra.10304s0008,
Cagra.1036s0025, Cagra.10399s0012, Cagra.1043s0003, Cagra.10445s0001, Cagra.1078s0020, Cagra.1085s0012, Cagra.1120s0004, Cagra.11216s0004, Cagra.1131s0008, Cagra.1150s0031, Cagra.11546s0006, Cagra.11694s0001, Cagra.1179s0001, Cagra.1189s0027, Cagra.1226s0005, Cagra.1226s0035, Cagra.1226s0073, Cagra.1232s0017, Cagra.12385s0003, Cagra.1246s0004, Cagra.1268s0026, Cagra.1268s0055, Cagra.12893s0001, Cagra.13073s0001, Cagra.1310s0016,
Cagra.13170s0002, Cagra.1317s0020, Cagra.1365s0057, Cagra.1365s0124, Cagra.13726s0004, Cagra.1383s0010, Cagra.1383s0012, Cagra.1383s0063, Cagra.1390s0025, Cagra.1390s0026, Cagra.1390s0027, Cagra.13923s0002, Cagra.13960s0004, Cagra.1398s0039, Cagra.1399s0002, Cagra.14044s0003, Cagra.1459s0001, Cagra.1472s0011, Cagra.14740s0001, Cagra.14813s0002, Cagra.15036s0037, Cagra.1508s0005, Cagra.1508s0012, Cagra.1508s0126, Cagra.1508s0131,
Cagra.1508s0149, Cagra.1511s0003, Cagra.15158s0003, Cagra.1517s0007, Cagra.15225s0006, Cagra.1531s0001, Cagra.15542s0003, Cagra.1562s0042, Cagra.1582s0004, Cagra.15951s0001, Cagra.16014s0001, Cagra.1642s0079, Cagra.1655s0016, Cagra.1659s0002, Cagra.1671s0026, Cagra.1671s0158, Cagra.1671s0184, Cagra.1671s0200, Cagra.1671s0244, Cagra.1671s0269, Cagra.1671s0294, Cagra.1671s0338, Cagra.1671s0339, Cagra.1671s0360, Cagra.1671s0367,
Cagra.1671s0368, Cagra.1671s0376, Cagra.1681s0005, Cagra.1681s0053, Cagra.1681s0054, Cagra.1681s0055, Cagra.1695s0005, Cagra.1695s0031, Cagra.1696s0049, Cagra.1718s0020, Cagra.1725s0077, Cagra.17504s0001, Cagra.1752s0004, Cagra.17854s0001, Cagra.18132s0001, Cagra.1822s0009, Cagra.1822s0034, Cagra.1822s0040, Cagra.1822s0045, Cagra.1822s0046, Cagra.1838s0042, Cagra.1838s0043, Cagra.1857s0001, Cagra.1884s0003, Cagra.1889s0010,
Cagra.1890s0002, Cagra.1914s0008, Cagra.1914s0017, Cagra.1914s0023, Cagra.1917s0005, Cagra.1945s0005, Cagra.1945s0012, Cagra.1960s0013, Cagra.1961s0087, Cagra.1961s0097, Cagra.1981s0008, Cagra.1981s0011, Cagra.1981s0024, Cagra.1981s0025, Cagra.1981s0040, Cagra.1984s0002, Cagra.2007s0035, Cagra.20881s0001, Cagra.20943s0007, Cagra.2117s0042, Cagra.2117s0059, Cagra.2175s0018, Cagra.2175s0019, Cagra.2175s0043, Cagra.2179s0054,
Cagra.2204s0005, Cagra.2231s0017, Cagra.2235s0017, Cagra.2236s0011, Cagra.2238s0003, Cagra.2238s0012, Cagra.2238s0014, Cagra.2238s0060, Cagra.2240s0027, Cagra.2240s0034, Cagra.2240s0038, Cagra.2240s0039, Cagra.2248s0010, Cagra.2281s0026, Cagra.2306s0033, Cagra.2306s0034, Cagra.2310s0008, Cagra.2337s0010, Cagra.2350s0051, Cagra.2350s0055, Cagra.2374s0062, Cagra.2418s0018, Cagra.2418s0019, Cagra.2471s0025, Cagra.2481s0014,
Cagra.24870s0001, Cagra.24962s0001, Cagra.2515s0025, Cagra.2515s0026, Cagra.2515s0039, Cagra.2515s0047, Cagra.2519s0061, Cagra.2564s0023, Cagra.2566s0012, Cagra.2611s0001, Cagra.2622s0050, Cagra.2623s0002, Cagra.2692s0029, Cagra.2767s0006, Cagra.2793s0009, Cagra.2858s0002, Cagra.2858s0003, Cagra.2864s0003, Cagra.2925s0041, Cagra.2935s0006, Cagra.2991s0012, Cagra.3055s0001, Cagra.3132s0015, Cagra.3138s0003, Cagra.3145s0008,
Cagra.3166s0001, Cagra.3285s0016, Cagra.3356s0023, Cagra.3364s0005, Cagra.3366s0003, Cagra.3395s0001, Cagra.3467s0021, Cagra.3467s0035, Cagra.3501s0043, Cagra.3501s0121, Cagra.3514s0002, Cagra.3517s0011, Cagra.3517s0014, Cagra.3517s0016, Cagra.3528s0010, Cagra.3545s0004, Cagra.3706s0044, Cagra.3706s0046, Cagra.3706s0059, Cagra.3782s0022, Cagra.3790s0013, Cagra.3841s0004, Cagra.3930s0006, Cagra.3954s0001, Cagra.3957s0023,
Cagra.3981s0002, Cagra.4003s0049, Cagra.4006s0022, Cagra.4031s0013, Cagra.4082s0033, Cagra.4095s0002, Cagra.4111s0008, Cagra.4137s0016, Cagra.4240s0001, Cagra.4268s0012, Cagra.4290s0012, Cagra.4297s0003, Cagra.4331s0005, Cagra.4354s0018, Cagra.4395s0184, Cagra.4553s0013, Cagra.4622s0004, Cagra.4669s0005, Cagra.4673s0003, Cagra.4739s0002, Cagra.4909s0001, Cagra.4915s0001, Cagra.4961s0011, Cagra.5118s0039, Cagra.5118s0040,
Cagra.5222s0007, Cagra.5222s0008, Cagra.5224s0007, Cagra.5249s0021, Cagra.5323s0011, Cagra.5476s0001, Cagra.5560s0001, Cagra.5575s0008, Cagra.5641s0029, Cagra.5641s0030, Cagra.5862s0012, Cagra.5996s0003, Cagra.6133s0034, Cagra.6197s0016, Cagra.6296s0005, Cagra.6368s0004, Cagra.6372s0001, Cagra.6631s0001, Cagra.6942s0010, Cagra.6943s0015, Cagra.6943s0016, Cagra.7079s0003, Cagra.7079s0004, Cagra.7094s0002, Cagra.7127s0008,
Cagra.7167s0007, Cagra.7793s0004, Cagra.7865s0004, Cagra.7993s0003, Cagra.7999s0002, Cagra.8085s0007, Cagra.8115s0001, Cagra.8287s0005, Cagra.8436s0004, Cagra.8477s0014, Cagra.8496s0001, Cagra.9728s0001

Regulon: Cagra.1226s0001 targets
